Organism: Acetatifactor muris. Proteins placed by automatic annotation (unreviewed entries).

Sub-pathway: UDP from UMP (UMPK route)
Step 1 of 1: UMP kinase (EC 2.7.4.22). Genes: pyrH (AMURIS_01729, A0A2K4ZEZ4)
  UMP + ATP = UDP + ADP [RHEA:24400]

Sub-pathway: CTP from UDP
Step 2 of 2: CTP synthase (glutamine hydrolyzing) (EC 6.3.4.2). Genes: pyrG_2 (AMURIS_05380, A0A2K4ZQ98)
  UTP + L-glutamine + ATP + H2O = CTP + L-glutamate + ADP + phosphate + 2 H(+) [RHEA:26426]
Step 2 of 2: CTP synthase (glutamine hydrolyzing) (EC 6.3.4.2). Genes: pyrG_1 (AMURIS_03929, A0A2K4ZL31)
  UTP + L-glutamine + ATP + H2O = CTP + L-glutamate + ADP + phosphate + 2 H(+) [RHEA:26426]
  L-glutamine + H2O = L-glutamate + NH4(+) [RHEA:15889]
  UTP + NH4(+) + ATP = CTP + ADP + phosphate + 2 H(+) [RHEA:16597]

Pathway: CTP biosynthesis via de novo pathway (pyrimidine metabolism) in Acetatifactor muris.
